One subsystem of Gut microbiome atlas model msp_0919, a genome-scale metabolic model of unclassified Sutterella (metagenomic species pangenome msp_0919): 3 reactions.
The model file names no subsystems; reactions are grouped by the subsystem or pathway that their identifiers have in BiGG, VMH, KEGG or MetaCyc, so a group may be only a fragment of its pathway.

1. rxn07804, EC 1.-.-.-
   2 NADPH + 2 H+ + Trinitrotoluene -> H2O + 2 NADP + 4-Hydroxylamino-2,6-dinitrotoluene  (cytosol)

2. rxn07807, EC 1.-.-.-
   2 NADH + 2 H+ + Trinitrotoluene -> H2O + 2 NAD + 4-Hydroxylamino-2,6-dinitrotoluene  (cytosol)

3. rxn07832, EC 1.-.-.-
   2 NADH + 2 H+ + Trinitrotoluene <-> H2O + 2 NAD + 2-Hydroxylamino-4,6-dinitrotoluene  (cytosol)

Subsystem: Nitrotoluene degradation